# Fatty acid degradation - Citrobacter sp. TSA-1
KEGG pathway cib00071
Organism: Citrobacter sp. TSA-1 (Prokaryotes > Bacteria > Enterobacteria > Citrobacter)
Projected from a reference pathway through KEGG orthologs, so not all of it need apply to this organism.
Class: Metabolism > Lipid metabolism

## beta-Oxidation (module M00087, complete in this genome)
(1) Palmitoyl-CoA => trans-Hexadec-2-enoyl-CoA. Palmitoyl-CoA + FAD <=> trans-Hexadec-2-enoyl-CoA + FADH2 (R01279, EC 1.3.99.-). Catalysed by acyl-CoA dehydrogenase: fadE (HF677_018785).
(2) trans-Hexadec-2-enoyl-CoA <=> (S)-3-Hydroxyhexadecanoyl-CoA. (S)-3-Hydroxyhexadecanoyl-CoA <=> trans-Hexadec-2-enoyl-CoA + H2O (R04738, EC 4.2.1.17). Catalysed by 3-hydroxyacyl-CoA dehydrogenase / enoyl-CoA hydratase / 3-hydroxybutyryl-CoA epimerase: fadJ (HF677_007215); 3-hydroxyacyl-CoA dehydrogenase / enoyl-CoA hydratase / 3-hydroxybutyryl-CoA epimerase / enoyl-CoA isomerase: fadB (HF677_024645).
(3) (S)-3-Hydroxyhexadecanoyl-CoA <=> 3-Oxopalmitoyl-CoA. (S)-3-Hydroxyhexadecanoyl-CoA + NAD+ <=> 3-Oxopalmitoyl-CoA + NADH + H+ (R04737, EC 1.1.1.35). Catalysed by 3-hydroxyacyl-CoA dehydrogenase / enoyl-CoA hydratase / 3-hydroxybutyryl-CoA epimerase: fadJ; 3-hydroxyacyl-CoA dehydrogenase / enoyl-CoA hydratase / 3-hydroxybutyryl-CoA epimerase / enoyl-CoA isomerase: fadB.
(4) 3-Oxopalmitoyl-CoA <=> Tetradecanoyl-CoA + Acetyl-CoA. Tetradecanoyl-CoA + Acetyl-CoA <=> CoA + 3-Oxopalmitoyl-CoA (R03991, EC 2.3.1.16). Catalysed by acetyl-CoA acyltransferase: fadI (HF677_007210), fadA (HF677_024640).
(5) Tetradecanoyl-CoA => trans-Tetradec-2-enoyl-CoA. Tetradecanoyl-CoA + FAD <=> trans-Tetradec-2-enoyl-CoA + FADH2 (R03990, EC 1.3.99.-). Catalysed by acyl-CoA dehydrogenase: fadE.
(6) trans-Tetradec-2-enoyl-CoA <=> (S)-3-Hydroxytetradecanoyl-CoA. (S)-3-Hydroxytetradecanoyl-CoA <=> trans-Tetradec-2-enoyl-CoA + H2O (R04740, EC 4.2.1.17). Catalysed by 3-hydroxyacyl-CoA dehydrogenase / enoyl-CoA hydratase / 3-hydroxybutyryl-CoA epimerase: fadJ; 3-hydroxyacyl-CoA dehydrogenase / enoyl-CoA hydratase / 3-hydroxybutyryl-CoA epimerase / enoyl-CoA isomerase: fadB.
(7) (S)-3-Hydroxytetradecanoyl-CoA <=> 3-Oxotetradecanoyl-CoA. (S)-3-Hydroxytetradecanoyl-CoA + NAD+ <=> 3-Oxotetradecanoyl-CoA + NADH (R04739, EC 1.1.1.35). Catalysed by 3-hydroxyacyl-CoA dehydrogenase / enoyl-CoA hydratase / 3-hydroxybutyryl-CoA epimerase: fadJ; 3-hydroxyacyl-CoA dehydrogenase / enoyl-CoA hydratase / 3-hydroxybutyryl-CoA epimerase / enoyl-CoA isomerase: fadB.
(8) 3-Oxotetradecanoyl-CoA <=> Lauroyl-CoA + Acetyl-CoA. Lauroyl-CoA + Acetyl-CoA <=> CoA + 3-Oxotetradecanoyl-CoA (R03858, EC 2.3.1.16). Catalysed by acetyl-CoA acyltransferase: fadI, fadA.
(9) Lauroyl-CoA => 2-trans-Dodecenoyl-CoA. Lauroyl-CoA + FAD <=> 2-trans-Dodecenoyl-CoA + FADH2 (R03857, EC 1.3.99.-). Catalysed by acyl-CoA dehydrogenase: fadE.
(10) 2-trans-Dodecenoyl-CoA <=> (S)-3-Hydroxydodecanoyl-CoA. (S)-3-Hydroxydodecanoyl-CoA <=> 2-trans-Dodecenoyl-CoA + H2O (R04170, EC 4.2.1.17). Catalysed by 3-hydroxyacyl-CoA dehydrogenase / enoyl-CoA hydratase / 3-hydroxybutyryl-CoA epimerase: fadJ; 3-hydroxyacyl-CoA dehydrogenase / enoyl-CoA hydratase / 3-hydroxybutyryl-CoA epimerase / enoyl-CoA isomerase: fadB.
(11) (S)-3-Hydroxydodecanoyl-CoA <=> 3-Oxododecanoyl-CoA. (S)-3-Hydroxydodecanoyl-CoA + NAD+ <=> 3-Oxododecanoyl-CoA + NADH + H+ (R04741, EC 1.1.1.35). Catalysed by 3-hydroxyacyl-CoA dehydrogenase / enoyl-CoA hydratase / 3-hydroxybutyryl-CoA epimerase: fadJ; 3-hydroxyacyl-CoA dehydrogenase / enoyl-CoA hydratase / 3-hydroxybutyryl-CoA epimerase / enoyl-CoA isomerase: fadB.
(12) 3-Oxododecanoyl-CoA <=> Decanoyl-CoA + Acetyl-CoA. Decanoyl-CoA + Acetyl-CoA <=> CoA + 3-Oxododecanoyl-CoA (R04742, EC 2.3.1.16). Catalysed by acetyl-CoA acyltransferase: fadI, fadA.
(13) Decanoyl-CoA => trans-Dec-2-enoyl-CoA. Decanoyl-CoA + FAD <=> trans-Dec-2-enoyl-CoA + FADH2 (R04754, EC 1.3.99.-). Catalysed by acyl-CoA dehydrogenase: fadE.
(14) trans-Dec-2-enoyl-CoA <=> (S)-Hydroxydecanoyl-CoA. (S)-Hydroxydecanoyl-CoA <=> trans-Dec-2-enoyl-CoA + H2O (R04744, EC 4.2.1.17). Catalysed by 3-hydroxyacyl-CoA dehydrogenase / enoyl-CoA hydratase / 3-hydroxybutyryl-CoA epimerase: fadJ; 3-hydroxyacyl-CoA dehydrogenase / enoyl-CoA hydratase / 3-hydroxybutyryl-CoA epimerase / enoyl-CoA isomerase: fadB.
(15) (S)-Hydroxydecanoyl-CoA <=> 3-Oxodecanoyl-CoA. Reaction R04743. No gene is listed for this step.
(16) 3-Oxodecanoyl-CoA <=> Octanoyl-CoA + Acetyl-CoA. Octanoyl-CoA + Acetyl-CoA <=> CoA + 3-Oxodecanoyl-CoA (R03778, EC 2.3.1.16). Catalysed by acetyl-CoA acyltransferase: fadI, fadA.
(17) Octanoyl-CoA => trans-Oct-2-enoyl-CoA. Octanoyl-CoA + FAD <=> trans-Oct-2-enoyl-CoA + FADH2 (R03777, EC 1.3.99.-). Catalysed by acyl-CoA dehydrogenase: fadE.
(18) trans-Oct-2-enoyl-CoA <=> (S)-3-Hydroxyoctanoyl-CoA. (S)-3-Hydroxyoctanoyl-CoA <=> trans-Oct-2-enoyl-CoA + H2O (R04746, EC 4.2.1.17). Catalysed by 3-hydroxyacyl-CoA dehydrogenase / enoyl-CoA hydratase / 3-hydroxybutyryl-CoA epimerase: fadJ; 3-hydroxyacyl-CoA dehydrogenase / enoyl-CoA hydratase / 3-hydroxybutyryl-CoA epimerase / enoyl-CoA isomerase: fadB.
(19) (S)-3-Hydroxyoctanoyl-CoA <=> 3-Oxooctanoyl-CoA. (S)-3-Hydroxyoctanoyl-CoA + NAD+ <=> 3-Oxooctanoyl-CoA + NADH + H+ (R04745, EC 1.1.1.35). Catalysed by 3-hydroxyacyl-CoA dehydrogenase / enoyl-CoA hydratase / 3-hydroxybutyryl-CoA epimerase: fadJ; 3-hydroxyacyl-CoA dehydrogenase / enoyl-CoA hydratase / 3-hydroxybutyryl-CoA epimerase / enoyl-CoA isomerase: fadB.
(20) 3-Oxooctanoyl-CoA <=> Hexanoyl-CoA + Acetyl-CoA. Hexanoyl-CoA + Acetyl-CoA <=> CoA + 3-Oxooctanoyl-CoA (R04747, EC 2.3.1.16). Catalysed by acetyl-CoA acyltransferase: fadI, fadA.
(21) Hexanoyl-CoA => trans-Hex-2-enoyl-CoA. Hexanoyl-CoA + FAD <=> trans-Hex-2-enoyl-CoA + FADH2 (R04751, EC 1.3.99.-). Catalysed by acyl-CoA dehydrogenase: fadE.
(22) trans-Hex-2-enoyl-CoA <=> (S)-Hydroxyhexanoyl-CoA. (S)-Hydroxyhexanoyl-CoA <=> trans-Hex-2-enoyl-CoA + H2O (R04749, EC 4.2.1.17). Catalysed by 3-hydroxyacyl-CoA dehydrogenase / enoyl-CoA hydratase / 3-hydroxybutyryl-CoA epimerase: fadJ; 3-hydroxyacyl-CoA dehydrogenase / enoyl-CoA hydratase / 3-hydroxybutyryl-CoA epimerase / enoyl-CoA isomerase: fadB.
(23) (S)-Hydroxyhexanoyl-CoA <=> 3-Oxohexanoyl-CoA. (S)-Hydroxyhexanoyl-CoA + NAD+ <=> 3-Oxohexanoyl-CoA + NADH + H+ (R04748, EC 1.1.1.35). Catalysed by 3-hydroxyacyl-CoA dehydrogenase / enoyl-CoA hydratase / 3-hydroxybutyryl-CoA epimerase: fadJ; 3-hydroxyacyl-CoA dehydrogenase / enoyl-CoA hydratase / 3-hydroxybutyryl-CoA epimerase / enoyl-CoA isomerase: fadB.
(24) 3-Oxohexanoyl-CoA <=> Butanoyl-CoA + Acetyl-CoA. Acetyl-CoA + Butanoyl-CoA <=> CoA + 3-Oxohexanoyl-CoA (R01177, EC 2.3.1.16, 2.3.1.9). Catalysed by acetyl-CoA C-acetyltransferase: HF677_004355, HF677_007930, HF677_011850; acetyl-CoA acyltransferase: fadI, fadA.
(25) Butanoyl-CoA => Crotonoyl-CoA. Butanoyl-CoA + FAD <=> FADH2 + Crotonoyl-CoA (R01175, EC 1.3.99.-). Catalysed by acyl-CoA dehydrogenase: fadE.
(26) Crotonoyl-CoA <=> (S)-3-Hydroxybutanoyl-CoA. (S)-3-Hydroxybutanoyl-CoA <=> Crotonoyl-CoA + H2O (R03026, EC 4.2.1.17). Catalysed by 3-hydroxyacyl-CoA dehydrogenase / enoyl-CoA hydratase / 3-hydroxybutyryl-CoA epimerase: fadJ; 3-hydroxyacyl-CoA dehydrogenase / enoyl-CoA hydratase / 3-hydroxybutyryl-CoA epimerase / enoyl-CoA isomerase: fadB.
(27) (S)-3-Hydroxybutanoyl-CoA <=> Acetoacetyl-CoA. (S)-3-Hydroxybutanoyl-CoA + NAD+ <=> Acetoacetyl-CoA + NADH + H+ (R01975, EC 1.1.1.35). Catalysed by 3-hydroxyacyl-CoA dehydrogenase / enoyl-CoA hydratase / 3-hydroxybutyryl-CoA epimerase: fadJ; 3-hydroxyacyl-CoA dehydrogenase / enoyl-CoA hydratase / 3-hydroxybutyryl-CoA epimerase / enoyl-CoA isomerase: fadB.
(28) Acetoacetyl-CoA <=> Acetyl-CoA. 2 Acetyl-CoA <=> CoA + Acetoacetyl-CoA (R00238, EC 2.3.1.16, 2.3.1.9). Catalysed by acetyl-CoA C-acetyltransferase: HF677_004355, HF677_007930, HF677_011850; acetyl-CoA acyltransferase: fadI, fadA.

## Further reactions
- Hexadecanoic acid <=> Palmitoyl-CoA. ATP + Hexadecanoic acid + CoA <=> AMP + Palmitoyl-CoA + Diphosphate (R01280, EC 6.2.1.3). Catalysed by long-chain-fatty-acid---CoA ligase: fadD (HF677_010285).
- (S)-3-Hydroxybutanoyl-CoA <=> (R)-3-Hydroxybutanoyl-CoA (R03276, EC 5.1.2.3). Catalysed by 3-hydroxyacyl-CoA dehydrogenase / enoyl-CoA hydratase / 3-hydroxybutyryl-CoA epimerase: fadJ; 3-hydroxyacyl-CoA dehydrogenase / enoyl-CoA hydratase / 3-hydroxybutyryl-CoA epimerase / enoyl-CoA isomerase: fadB.
- Acyl-carrier protein + Long-chain fatty acid <=> Long-chain acyl-[acyl-carrier protein]. ATP + Long-chain fatty acid + Acyl-carrier protein <=> AMP + Diphosphate + Long-chain acyl-[acyl-carrier protein] (R01406, EC 6.2.1.20). Catalysed by acyl-[acyl-carrier-protein]-phospholipid O-acyltransferase / long-chain-fatty-acid--[acyl-carrier-protein] ligase: aas (HF677_004400).
- cis,cis-3,6-Dodecadienoyl-CoA <=> trans,cis-Lauro-2,6-dienoyl-CoA (R04756, EC 5.3.3.8). Catalysed by 3-hydroxyacyl-CoA dehydrogenase / enoyl-CoA hydratase / 3-hydroxybutyryl-CoA epimerase / enoyl-CoA isomerase: fadB.
- Primary alcohol <=> Aldehyde. Primary alcohol + NAD+ <=> Aldehyde + NADH + H+ (R00623, EC 1.1.1.1). Catalysed by alcohol dehydrogenase: fucO (HF677_022835); S-(hydroxymethyl)glutathione dehydrogenase / alcohol dehydrogenase: HF677_011430; acetaldehyde dehydrogenase / alcohol dehydrogenase: adhE (HF677_010830); alcohol dehydrogenase: yiaY (HF677_000680), fucO (HF677_022835).
- Oxidized rubredoxin => Reduced rubredoxin. 2 Reduced rubredoxin + NAD+ + H+ <=> 2 Oxidized rubredoxin + NADH (R02000, EC 1.18.1.3). Catalysed by 3-phenylpropionate/trans-cinnamate dioxygenase ferredoxin reductase component: HF677_006305.

## Compounds on the reference map, across all species
CoA; Acetyl-CoA; Aldehyde; Butanoyl-CoA; Palmitoyl-CoA; Fatty acid; Primary alcohol; Acyl-carrier protein; Hexadecanoic acid; Acetoacetyl-CoA; Reduced rubredoxin; Oxidized rubredoxin; Glutarate; Hexadecanal; Glutaryl-CoA; Long-chain fatty acid; 1-Hexadecanol; Crotonoyl-CoA; (S)-3-Hydroxybutanoyl-CoA; Alkane; Lauroyl-CoA; Octanoyl-CoA; Tetradecanoyl-CoA; L-Palmitoylcarnitine; 2-trans-Dodecenoyl-CoA; omega-Hydroxy fatty acid; (R)-3-Hydroxybutanoyl-CoA; alpha-Hydroxy fatty acid; (S)-3-Hydroxyhexadecanoyl-CoA; 3-Oxopalmitoyl-CoA; (S)-3-Hydroxytetradecanoyl-CoA; 3-Oxotetradecanoyl-CoA; (S)-3-Hydroxydodecanoyl-CoA; 3-Oxododecanoyl-CoA; (S)-Hydroxydecanoyl-CoA; 3-Oxodecanoyl-CoA; (S)-3-Hydroxyoctanoyl-CoA; 3-Oxooctanoyl-CoA; (S)-Hydroxyhexanoyl-CoA; 3-Oxohexanoyl-CoA; Hexanoyl-CoA; trans-Hex-2-enoyl-CoA; trans-Hexadec-2-enoyl-CoA; trans-Tetradec-2-enoyl-CoA; Decanoyl-CoA; trans-Dec-2-enoyl-CoA; trans-Oct-2-enoyl-CoA; trans,cis-Lauro-2,6-dienoyl-CoA; cis,cis-3,6-Dodecadienoyl-CoA; Long-chain acyl-[acyl-carrier protein]

## Modules complete in this genome
- beta-Oxidation, acyl-CoA synthesis (M00086)
- beta-Oxidation (M00087)

## Related pathways
- Citrate cycle (TCA cycle); Fatty acid biosynthesis; Glycerolipid metabolism; Glyoxylate and dicarboxylate metabolism; Butanoate metabolism
